L-cysteine biosynthesis in Erpornis zantholeuca

Class: Amino-acid biosynthesis. Proteins placed by automatic annotation (unreviewed entries).

Sub-pathway: L-cysteine from L-homocysteine and L-serine
Step 1 of 2: cystathionine beta-synthase (EC 4.2.1.22). Genes: Cbs_3 (ERPZAN_R08800, A0A7L2XNH1)
  L-homocysteine + L-serine = L,L-cystathionine + H2O [RHEA:10112]
